Aminoacyl-tRNA synthetases in Gallibacterium anatis UMN179

Genome GCF_000209675.1 (Gammaproteobacteria); 20 of 26 orthologous groups present.

- AlaS, Alanyl-tRNA synthetase (COG0013; EC 6.1.1.7): UMN179_RS07950 (WP_013746355.1, 874 aa)
- AsnS, Aspartyl/asparaginyl-tRNA synthetase (COG0017; EC 6.1.1.22): UMN179_RS00035 (WP_013744833.1, 467 aa)
- ArgS, Arginyl-tRNA synthetase (COG0018; EC 6.1.1.19): UMN179_RS08690 (WP_013746507.1, 575 aa)
- AspS, Aspartyl-tRNA synthetase (COG0173; EC 6.1.1.12): UMN179_RS01340 (WP_013745093.1, 589 aa)
- CysS, Cysteinyl-tRNA synthetase (COG0215; EC 6.1.1.16): UMN179_RS08060 (WP_013746380.1, 459 aa)
- GlyS, Glycyl-tRNA synthetase beta subunit (COG0751; EC 6.1.1.14): UMN179_RS03925 (WP_013745597.1, 689 aa)
- GlyQ, Glycyl-tRNA synthetase alpha subunit (COG0752; EC 6.1.1.14): UMN179_RS03955 (WP_013745603.1, 303 aa)
- HisS, Histidyl-tRNA synthetase (COG0124; EC 6.1.1.21): UMN179_RS02200 (WP_013745264.1, 427 aa)
- IleS, Isoleucyl-tRNA synthetase (COG0060; EC 6.1.1.5): UMN179_RS06785 (WP_013746128.1, 939 aa)
- LeuS, Leucyl-tRNA synthetase (COG0495; EC 6.1.1.4): UMN179_RS07495 (WP_013746268.1, 860 aa)
- LysU, Lysyl-tRNA synthetase (class II) (COG1190; EC 6.1.1.6): UMN179_RS04375 (WP_013745682.1, 502 aa)
- MetG, Methionyl-tRNA synthetase (COG0143; EC 6.1.1.10): UMN179_RS10690 (WP_043885288.1, 681 aa)
- PheS, Phenylalanyl-tRNA synthetase alpha subunit (COG0016; EC 6.1.1.20): UMN179_RS11430 (WP_013747044.1, 327 aa)
- PheT, Phenylalanyl-tRNA synthetase beta subunit (COG0072; EC 6.1.1.20): UMN179_RS11435 (WP_013747045.1, 795 aa)
- ProS, Prolyl-tRNA synthetase (COG0442; EC 6.1.1.15): UMN179_RS07805 (WP_013746325.1, 568 aa)
- SerS, Seryl-tRNA synthetase (COG0172; EC 6.1.1.11): UMN179_RS00420 (WP_013744908.1, 428 aa)
- TrpS, Tryptophanyl-tRNA synthetase (COG0180; EC 6.1.1.2): UMN179_RS08470 (WP_013746464.1, 332 aa)
- TyrS, Tyrosyl-tRNA synthetase (COG0162; EC 6.1.1.1): UMN179_RS02560 (WP_013745333.1, 395 aa)
- ThrS, Threonyl-tRNA synthetase (COG0441; EC 6.1.1.3): UMN179_RS11040 (WP_013746964.1, 643 aa)
- ValS, Valyl-tRNA synthetase (COG0525; EC 6.1.1.9): UMN179_RS10185 (WP_013746791.1, 958 aa)
Not found in this genome: GatA (COG0154), GatB (COG0064), GatC (COG0721), GRS1 (COG0423), LysS (COG1384), SepRS (COG2024)
